A KEGG organism pathway
Organism: Scophthalmus maximus (turbot) (Eukaryotes > Animals > Fishes > other Teleostei)
Derived from the reference map by orthology, which does not show that the pathway is active here.

Interactions and regulation (reference wiring, genes placed by orthology):
  Key: -> activation, -| inhibition, => induced expression, =| repressed expression, --- binding, -+- dissociation, ..> indirect effect, -/- lost interaction, ... state change.
  calm2a group (calm2a, calm3a, calml4a, 118286382 [CALM], 118290362 [CALM], 118309988 [CALM], 118315055 [CALM]) --- myo3b/myo3a
  myo3b/myo3a --- actb2/actb1/118313854 [ACTB_G1]
  gng13b group (gng13b, 118285318 [GNAQ], 118313835 [GNAQ], 118312900 [GNG13]) -> plcb2 group (plcb2, plcb1l, plcb3, 118283477 [PLCB], 118290191 [PLCB])
  plcb2 group -> Diacylglycerol; D-myo-Inositol 1,4,5-trisphosphate
  Diacylglycerol -> prkcab/prkcaa
  D-myo-Inositol 1,4,5-trisphosphate -> itpr1b/118309843 [ITPR1]
  Calcium cation -> prkcab/prkcaa
  Calcium cation --- calm2a group

Genes:
  grk3 (118301627): beta-adrenergic receptor kinase 2 [K00910; EC 2.7.11.15]
  calm2a (118283883): calmodulin 2a (phosphorylase kinase, delta) [K02183]
  118286382: calmodulin-1 [K02183]
  118290362: calmodulin-1 [K02183]
  calm3a (118299759): calmodulin 3a (phosphorylase kinase, delta) [K02183]
  calml4a (118302091): calmodulin-like protein 4a [K02183]
  118309988: calglandulin-like [K02183]
  118315055: calmodulin-like protein 4 [K02183]
  prkcab (118288352): protein kinase C alpha type isoform X1 [K02677; EC 2.7.11.13]
  prkcaa (118312253): protein kinase C, alpha, a isoform X1 [K02677; EC 2.7.11.13]
  118287871: calcium/calmodulin-dependent protein kinase type II subunit gamma isoform X1 [K04515; EC 2.7.11.17]
  camk2a (118300940): calcium/calmodulin-dependent protein kinase type II subunit alpha isoform X1 [K04515; EC 2.7.11.17]
  camk2b2 (118301077): calcium/calmodulin-dependent protein kinase type II subunit beta isoform X1 [K04515; EC 2.7.11.17]
  camk2d1 (118301123): calcium/calmodulin-dependent protein kinase type II delta 1 chain isoform X1 [K04515; EC 2.7.11.17]
  camk2d2 (118313122): calcium/calmodulin-dependent protein kinase type II delta 2 chain isoform X1 [K04515; EC 2.7.11.17]
  camk2b1 (118313654): calcium/calmodulin-dependent protein kinase (CaM kinase) II beta 1 isoform X2 [K04515; EC 2.7.11.17]
  gng13b (118289060): guanine nucleotide-binding protein G(I)/G(S)/G(O) subunit gamma-13 [K04547]
  118312900: guanine nucleotide-binding protein G(I)/G(S)/G(O) subunit gamma-13 [K04547]
  118285318: guanine nucleotide-binding protein G(q) subunit alpha isoform X1 [K04634]
  118313835: guanine nucleotide-binding protein G(q) subunit alpha [K04634]
  itpr1b (118309097): inositol 1,4,5-triphosphate receptor type 1 [K04958]
  118309843: inositol 1,4,5-triphosphate receptor type 1 [K04958]
  actb2 (118288414): actin, cytoplasmic 2 [K05692]
  actb1 (118311874): actin, cytoplasmic 1 [K05692]
  118313854: actin, non-muscle 6.2-like [K05692]
  118283477: 1-phosphatidylinositol 4,5-bisphosphate phosphodiesterase beta-1 isoform X1 [K05858; EC 3.1.4.11]
  plcb2 (118286622): 1-phosphatidylinositol 4,5-bisphosphate phosphodiesterase beta-2 [K05858; EC 3.1.4.11]
  plcb1l (118290181): 1-phosphatidylinositol 4,5-bisphosphate phosphodiesterase beta-1 isoform X1 [K05858; EC 3.1.4.11]
  118290191: 1-phosphatidylinositol 4,5-bisphosphate phosphodiesterase beta-4-like isoform X1 [K05858; EC 3.1.4.11]
  plcb3 (118300360): 1-phosphatidylinositol 4,5-bisphosphate phosphodiesterase beta-3 isoform X1 [K05858; EC 3.1.4.11]
  myo3b (118282720): myosin-IIIb isoform X1 [K08834; EC 2.7.11.1]
  myo3a (118291374): myosin-IIIa isoform X1 [K08834; EC 2.7.11.1]
  daglb (118287019): diacylglycerol lipase-beta isoform X1 [K13806; EC 3.1.1.116]
  dagla (118302246): diacylglycerol lipase-alpha isoform X1 [K13806; EC 3.1.1.116]
  118284543: serine/threonine-protein phosphatase with EF-hands 2-like [K13807; EC 3.1.3.16]
  ppef1 (118302235): serine/threonine-protein phosphatase with EF-hands 1 isoform X1 [K13807; EC 3.1.3.16]
  ppef2a (118314285): serine/threonine-protein phosphatase with EF-hands 2 [K13807; EC 3.1.3.16]

This pathway is Phototransduction - fly - Scophthalmus maximus (turbot).
KEGG pathway smau04745
Class: Organismal Systems > Sensory system
